Pathway: Sesquiterpenoid and triterpenoid biosynthesis - Acidiphilium multivorum
KEGG pathway amv00909
Organism: Acidiphilium multivorum (Prokaryotes > Bacteria > Alphaproteobacteria > Acidiphilium)
Genes are placed on KEGG's reference pathway by orthology. The organism may not use every step.
Only part of this genome's gene assignments is listed here.
Class: Metabolism > Metabolism of terpenoids and polyketides

## Reactions
- Squalene <=> Diploptene (R07322, EC 5.4.99.17). Catalysed by squalene-hopene/tetraprenyl-beta-curcumene cyclase: shc (ACMV_17290).
- Squalene => Diplopterol. Squalene + H2O <=> Diplopterol (R07323, EC 4.2.1.129). Catalysed by squalene-hopene/tetraprenyl-beta-curcumene cyclase: shc.
